benzoate biosynthesis II (CoA-independent, non-beta-oxidative) in Roseitalea porphyridii
Subsystem of Roseitalea-porphyridii (paromita98/RECONSTRUCTION-OF-GENOME-SCALE-METABOLIC-MODEL), a genome-scale metabolic model of Roseitalea porphyridii. It holds 7 reactions and 13 genes.

- L-Phenylalanine -> NH3 + (E)-Cinnamate in the cytosol. L-phenylalanine ammonia-lyase (trans-cinnamate-forming) (EC 4.3.1.23, 4.3.1.25), no gene assigned. KEGG R00697; MetaNetX MNXR106649.
- H2O + NAD + p-Hydroxybenzaldehyde <-> 2 H+ + NADH + 4-Hydroxybenzoate in the cytosol. 4-hydroxybenzaldehyde:NAD+ oxidoreductase (EC 1.2.1.28), encoded by NZ_CP036532_1_1265319_1264015 or NZ_CP036532_1_2249264_2247795 or NZ_CP036532_1_2905048_2906472 or NZ_CP036532_1_3247791_3246301 or NZ_CP036532_1_3283730_3282297 or NZ_CP036532_1_674088_675524 or NZ_CP036532_1_830646_829276. KEGG R01293; MetaNetX MNXR105209.
- H2O + NAD + Benzaldehyde <-> 2 H+ + NADH + Benzoate in the cytosol. Benzaldehyde:NAD+ oxidoreductase (EC 1.2.1.29), encoded by NZ_CP036532_1_1265301_1263973 or NZ_CP036532_1_2038231_2039670 or NZ_CP036532_1_2249264_2247795 or NZ_CP036532_1_2905048_2906472 or NZ_CP036532_1_3283730_3282297 or NZ_CP036532_1_577726_579150 or NZ_CP036532_1_674097_675524 or NZ_CP036532_1_830646_829294. KEGG R01419, R01486; MetaNetX MNXR96365.
- H2O + NADP + p-Tolualdehyde <-> 2 H+ + NADPH + Toluate in the cytosol. p-Methylbenzaldehyde:NADP+ oxidoreductase (EC 1.2.1.7), encoded by NZ_CP036532_1_1265319_1264015 or NZ_CP036532_1_2249264_2247795 or NZ_CP036532_1_2905048_2906472 or NZ_CP036532_1_3110054_3108669 or NZ_CP036532_1_3283730_3282297 or NZ_CP036532_1_674088_675524 or NZ_CP036532_1_830646_829276. KEGG R05289; MetaNetX MNXR109459.
- H2O + NADP + o-Tolualdehyde <-> 2 H+ + NADPH + o-Toluate in the cytosol. rxn03934 (EC 1.2.1.7), encoded by NZ_CP036532_1_1265319_1264015 or NZ_CP036532_1_2249264_2247795 or NZ_CP036532_1_2905048_2906472 or NZ_CP036532_1_3110054_3108669 or NZ_CP036532_1_3283730_3282297 or NZ_CP036532_1_674088_675524 or NZ_CP036532_1_830646_829276. KEGG R05663; MetaNetX MNXR109745.
- H2O + NADP + m-Tolualdehyde <-> 2 H+ + NADPH + m-toluate in the cytosol. rxn03935 (EC 1.2.1.7), encoded by NZ_CP036532_1_1265319_1264015 or NZ_CP036532_1_2249264_2247795 or NZ_CP036532_1_2905048_2906472 or NZ_CP036532_1_3110054_3108669 or NZ_CP036532_1_3283730_3282297 or NZ_CP036532_1_674088_675524 or NZ_CP036532_1_830646_829276. KEGG R05664; MetaNetX MNXR109746.
- H2O + NAD + 3-Hydroxybenzaldehyde <-> 2 H+ + NADH + 3-Hydroxybenzoate in the cytosol. 3-hydroxybenzaldehyde:NAD+ oxidoreductase (EC 1.2.1.28), encoded by NZ_CP036532_1_1265319_1264015 or NZ_CP036532_1_2249264_2247795 or NZ_CP036532_1_2905048_2906472 or NZ_CP036532_1_3247791_3246301 or NZ_CP036532_1_3283730_3282297 or NZ_CP036532_1_674088_675524 or NZ_CP036532_1_830646_829276. KEGG R07667; MetaNetX MNXR111262.

Genes: NZ_CP036532_1_1265319_1264015, NZ_CP036532_1_2249264_2247795, NZ_CP036532_1_2905048_2906472, NZ_CP036532_1_3247791_3246301, NZ_CP036532_1_3283730_3282297, NZ_CP036532_1_674088_675524, NZ_CP036532_1_830646_829276, NZ_CP036532_1_1265301_1263973, NZ_CP036532_1_2038231_2039670, NZ_CP036532_1_577726_579150, NZ_CP036532_1_674097_675524, NZ_CP036532_1_830646_829294, NZ_CP036532_1_3110054_3108669